Molybdopterin biosynthesis in Halobacillus halophilus DSM 2266

Genome GCF_000284515.1 (Bacilli); 11 of 12 orthologous groups present.

- ModA, ABC-type molybdate transport system, periplasmic component (COG0725): HBHAL_RS00120 (WP_014641317.1, 255 aa)
- ModB, ABC-type molybdate transport system, permease component (COG4149): HBHAL_RS00115 (WP_041601126.1, 225 aa)
- MoaA, GTP 3',8-cyclase MoaA (COG2896; EC 4.1.99.22): HBHAL_RS08640 (WP_014642996.1, 336 aa)
- MoaC, Molybdenum cofactor biosynthesis enzyme MoaC (COG0315; EC 4.6.1.17): HBHAL_RS02210 (WP_014641692.1, 161 aa)
- MoaE, Molybdopterin synthase catalytic subunit MoaE (COG0314; EC 2.8.1.12): HBHAL_RS06420 (WP_173380443.1, 154 aa)
- MoaD, Molybdopterin synthase sulfur carrier subunit MoaD (COG1977; EC 2.8.1.12): HBHAL_RS06425 (WP_014642539.1, 77 aa)
- MobA, Molybdopterin-guanine dinucleotide biosynthesis protein A (COG0746; EC 2.7.7.77): HBHAL_RS10845 (WP_014643456.1, 198 aa)
- MobB, Molybdopterin-guanine dinucleotide biosynthesis adapter protein (COG1763): HBHAL_RS06415 (WP_014642537.1, 171 aa)
- ThiF, Molybdopterin biosynthesis adenylyltransferase (COG0476; EC 2.7.7.80): HBHAL_RS11785 (WP_014643651.1, 341 aa)
- MoeA, Molybdopterin Mo-transferase (COG0303; EC 2.10.1.1): HBHAL_RS08635 (WP_041601630.1, 420 aa)
- MoaB, Molybdopterin adenylyltransferase MoaB/MogA (COG0521; EC 2.7.7.75): HBHAL_RS13625 (WP_014644020.1, 171 aa)
Not found in this genome: ModC (COG4148)
